AGORA2 Propionibacterium acidipropionici ATCC 4875: Tryptophan metabolism
Organism: Propionibacterium acidipropionici ATCC 4875
9 reactions and 13 genes.
Reactions are grouped by the subsystem they have in other AGORA2 strains.

1. anthranilate synthase (ANS), EC 4.1.3.27
   chorismate + L-glutamine -> anthranilate + L-glutamate + proton + Pyruvate  (cytoplasm)
   Genes: 1171373.8.1807_1.peg or 1171373.8.572_2.peg
   MetaNetX MNXR32743

2. anthranilate phosphoribosyltransferase (ANPRT), EC 2.4.2.18
   anthranilate + 5-Phospho-alpha-D-ribose 1-diphosphate -> Diphosphate + N-(5-Phospho-D-ribosyl)anthranilate  (cytoplasm)
   Genes: 1171373.8.1228_5.peg
   MetaNetX MNXR68365

3. phosphoribosylanthranilate isomerase (PRAI), EC 5.3.1.24
   N-(5-Phospho-D-ribosyl)anthranilate <-> 1-(2-Carboxyphenylamino)-1-deoxy-D-ribulose 5-phosphate  (cytoplasm)
   Genes: 1171373.8.1785_7.peg
   MetaNetX MNXR4422

4. indole-3-glycerol-phosphate synthase (IGPS), EC 4.1.1.48
   1-(2-Carboxyphenylamino)-1-deoxy-D-ribulose 5-phosphate + proton -> C-(3-Indolyl)-glycerol 3-phosphate + Carbon dioxide + Water  (cytoplasm)
   Genes: 1171373.8.1804_9.peg
   MetaNetX MNXR3091

5. tryptophan synthase (indoleglycerol phosphate) (TRPS1), EC 4.2.1.20
   C-(3-Indolyl)-glycerol 3-phosphate + L-serine -> Glyceraldehyde 3-phosphate + Water + L-tryptophan  (cytoplasm)
   Genes: 1171373.8.1802_10.peg or 1171373.8.1803_11.peg
   MetaNetX MNXR7565

6. tryptophan transaminase (TRPTA), EC 2.6.1.27
   2-Oxoglutarate + L-tryptophan <-> L-glutamate + Indolepyruvate  (cytoplasm)
   Genes: 1171373.8.peg.108 or 1171373.8.peg.1788

7. tryptophan synthase (indoleglycerol phosphate) (TRPS3), EC 4.1.2.8, 4.2.1.20
   C-(3-Indolyl)-glycerol 3-phosphate -> Glyceraldehyde 3-phosphate + Indole  (cytoplasm)
   Genes: 1171373.8.peg.1802 or 1171373.8.peg.1803

8. tryptophan synthase (indole) (TRPS2), EC 4.2.1.122, 4.2.1.20
   Indole + L-serine -> Water + L-tryptophan  (cytoplasm)
   Genes: 1171373.8.peg.1802 or 1171373.8.peg.1803

9. anthranilate synthase 2 (ANS2), EC 4.1.3.27
   chorismate + Ammonium -> anthranilate + Water + proton + Pyruvate  (cytoplasm)
   Genes: 1171373.8.peg.1807 or 1171373.8.peg.572
   MetaNetX MNXR81688

Genes: 1171373.8.1228_5.peg, 1171373.8.1807_1.peg, 1171373.8.572_2.peg, 1171373.8.peg.1807, 1171373.8.peg.572, 1171373.8.1804_9.peg, 1171373.8.1785_7.peg, 1171373.8.1802_10.peg, 1171373.8.1803_11.peg, 1171373.8.peg.1802, 1171373.8.peg.1803, 1171373.8.peg.108, 1171373.8.peg.1788